MapMan bin: Redox homeostasis > thiol-based redox regulation > thioredoxin activities > O-type thioredoxin
Species: Physcomitrium patens
Database: MapMan bin assignment (PLAZA 5.0)
Identifier: 10.4.3.3
Parent bin: Redox homeostasis > thiol-based redox regulation > thioredoxin activities

Genes assigned to this bin (1):
- LOC112295684 (uncharacterized LOC112295684)
